Organism: Lotus japonicus
Source: MapMan bin assignment (PLAZA 5.0)

Genes assigned to this bin (4):
Lj3g0021599 Lj1g0017570 Lj5g0016133 Lj3g0011053

MapMan bin: Cell cycle organisation > cell cycle control > regulation > MuvB/DREAM regulatory complexes > E2F-DP dimer > component E2F
Identifier: 13.1.2.1.4.1
Parent bin: Cell cycle organisation > cell cycle control > regulation > MuvB/DREAM regulatory complexes > E2F-DP dimer
